Nucleotide excision repair - Toxoplasma gondii
KEGG pathway tgo03420
Organism: Toxoplasma gondii (Eukaryotes > Protists > Alveolates > Apicomplexans)
Projected from a reference pathway through KEGG orthologs, so not all of it need apply to this organism.
Class: Genetic Information Processing > Replication and repair

Nucleotide excision repair (NER) is a mechanism to recognize and repair bulky DNA damage caused by compounds, environmental carcinogens, and exposure to UV-light. In humans hereditary defects in the NER pathway are linked to at least three diseases: xeroderma pigmentosum (XP), Cockayne syndrome (CS), and trichothiodystrophy (TTD). The repair of damaged DNA involves at least 30 polypeptides within two different sub-pathways of NER known as transcription-coupled repair (TCR-NER) and global genome repair (GGR-NER). TCR refers to the expedited repair of lesions located in the actively transcribed strand of genes by RNA polymerase II (RNAP II). In GGR-NER the first step of damage recognition involves XPC-hHR23B complex together with XPE complex (in prokaryotes, uvrAB complex). The following steps of GGR-NER and TCR-NER are similar.

## Genes
- POLR2I (7894457): DNA-directed RNA polymerase II RPB9 [K03017]
- TGME49_208580 (7896565): DNA ligase 1, putative [K10747; EC 6.5.1.1, 6.5.1.6, 6.5.1.7]
- TGME49_210960 (7900960): replication factor C subunit 4, putative [K10755]
- TGME49_213000 (7893630): replication factor C, subunit 5, putative [K10756]
- TGME49_213690 (7898938): ring box protein 1 family protein [K03868; EC 2.3.2.32]
- GTF2H4 (7900724): general transcription factor IIH polypeptide 4 GTF2H4 [K03144]
- TGME49_216870 (7898511): DNA excision repair helicase [K10844; EC 5.6.2.3]
- GTF2H5 (7901032): general transcription factor IIH polypeptide 5 GTF2H5 [K10845]
- POLR2L (7898531): DNA-directed RNA polymerase II RPB10 [K03007]
- POLR2A (7895119): DNA-directed RNA polymerase II RPB1 [K03006; EC 2.7.7.6]
- POLR2D (7900588): DNA-directed RNA polymerase II RPB4 [K03012]
- POLR2H (7898395): DNA-directed RNA polymerase II RPBABC8 [K03016]
- TGME49_233820 (7898426): DNA polymerase epsilon subunit B protein [K02328]
- TGME49_235170 (7899417): ATPase, AAA family protein [K10754]
- TGME49_236080 (7900122): replication factor-a protein 1 (rpa1) subfamily protein [K07466]
- TGME49_237110 (7899147): replication factor C subunit 2, putative [K10755]
- TGME49_238110 (7899695): replication factor a protein 3 protein [K10740]
- POLR2C (7893924): DNA-directed RNA polymerase II RPB3 [K03011]
- POLR2E (7894679): DNA-directed RNA polymerase II RPB5 [K03013]
- PCNA1 (7899259): proliferating cell nuclear antigen PCNA1 [K04802]
- TGME49_249330 (7899506): DNA repair protein rad10 subfamily protein [K10849]
- TGME49_253080 (7894287): hypothetical protein [K10739]
- POLR2K (7900049): DNA-directed RNA polymerase II RPABC4 [K03009]
- TGME49_254640 (7900099): hypothetical protein [K03505]
- TGME49_258030 (7901086): DNA polymerase [K02327; EC 2.7.7.7]
- TGME49_258210 (7897271): DNA-directed RNA polymerase II RPB2 [K03010; EC 2.7.7.6]
- RAD26 (7894810): SWI2/SNF2-containing protein RAD26 [K10841]
- GTF2H3 (7900913): general transcription factor IIH polypeptide 3 GTF2H3 [K03143]
- TGME49_268560 (7895032): XPG N-terminal domain-containing protein [K10846]
- TGME49_269660 (7894602): TFIIH basal transcription factor complex helicase XPB subunit [K10843; EC 5.6.2.4]
- TGME49_270330 (7894986): cell-cycle-associated protein kinase, putative [K02202; EC 2.7.11.22, 2.7.11.23]
- POLR2F (7895307): DNA-directed RNA polymerase II RPB6 [K03014]
- POLR2G (7895028): DNA-directed RNA polymerase II RPB7 [K03015]
- TGME49_273950 (7895353): replication factor C subunit 5, putative [K10756]
- TGME49_280690 (7899774): DNA polymerase epsilon subunit B protein [K02325; EC 2.7.7.7]
- GTF2H2 (7894080): general transcription factor IIH polypeptide 2 GTF2H2 [K03142]
- TGME49_295340 (7897830): UV excision repair protein Rad23 protein [K10839]
- POLR2J (7900508): DNA-directed RNA polymerase II RPB11A [K03008]
- TGME49_316660 (7897320): cullin family protein [K10609]
- TGME49_319860 (7900720): DNA polymerase family B protein [K02324; EC 2.7.7.7]
- TGME49_320070 (7900819): CDK-activating kinase assembly factor MAT1 protein [K10842]
- PCNA2 (7900823): proliferating cell nuclear antigen PCNA2 [K04802]

## Related pathways
- RNA polymerase; Ubiquitin mediated proteolysis
